Ribosome 30S subunit in Leptotrichia buccalis C-1013-b DSM 1135

Genome GCF_000023905.1 (Fusobacteriota); 20 of 21 orthologous groups present.

- RpsA, Ribosomal protein S1 (COG0539): LEBU_RS01875 (WP_012806471.1, 600 aa)
- RpsB, Ribosomal protein S2 (COG0052): LEBU_RS08315 (WP_015769896.1, 261 aa)
- RpsC, Ribosomal protein S3 (COG0092): LEBU_RS01240 (WP_012806355.1, 218 aa)
- RpsD, Ribosomal protein S4 or related protein (COG0522): LEBU_RS09955 (WP_006805848.1, 195 aa)
- RpsE, Ribosomal protein S5 (COG0098): LEBU_RS01295 (WP_012806364.1, 169 aa)
- RpsF, Ribosomal protein S6 (COG0360): LEBU_RS01075 (WP_012806323.1, 94 aa)
- RpsG, Ribosomal protein S7 (COG0049): LEBU_RS01190 (WP_012806346.1, 156 aa)
- RpsH, Ribosomal protein S8 (COG0096): LEBU_RS01280 (WP_012806361.1, 131 aa)
- RpsI, Ribosomal protein S9 (COG0103): LEBU_RS04985 (WP_015769247.1, 132 aa)
- RpsJ, Ribosomal protein S10 (COG0051): LEBU_RS01205 (WP_012806349.1, 101 aa)
- RpsK, Ribosomal protein S11 (COG0100): LEBU_RS09950 (WP_015770205.1, 129 aa)
- RpsL, Ribosomal protein S12 (COG0048): LEBU_RS01185 (WP_006806098.1, 122 aa)
- RpsM, Ribosomal protein S13 (COG0099): LEBU_RS09945 (WP_006805850.1, 121 aa)
- RpsN, Ribosomal protein S14 (COG0199): LEBU_RS01275 (WP_012806360.1, 95 aa)
- RpsO, Ribosomal protein S15P/S13E (COG0184): LEBU_RS03470 (WP_015768944.1, 87 aa)
- RpsP, Ribosomal protein S16 (COG0228): LEBU_RS02715 (WP_012806629.1, 89 aa)
- RpsQ, Ribosomal protein S17 (COG0186): LEBU_RS01255 (WP_012806356.1, 86 aa)
- RpsR, Ribosomal protein S18 (COG0238): LEBU_RS01085 (WP_012806325.1, 79 aa)
- RpsS, Ribosomal protein S19 (COG0185): LEBU_RS01230 (WP_006806086.1, 90 aa)
- RpsT, Ribosomal protein S20 (COG0268): LEBU_RS08920 (WP_015770010.1, 88 aa)
Not found in this genome: RpsU (COG0828)
